# Alanine, aspartate and glutamate metabolism - Prevotella fusca
KEGG pathway pfus00250
Organism: Prevotella fusca (Prokaryotes > Bacteria > Bacteroidota > Prevotella)
The steps and any description are KEGG's general ones. This genome's genes are matched to them by orthology.
Class: Metabolism > Amino acid metabolism

Reactions
  L-Glutamate <=> Ammonia + 2-Oxoglutarate. L-Glutamate + NADP+ + H2O <=> 2-Oxoglutarate + Ammonia + NADPH + H+ (R00248, EC 1.4.1.13, 1.4.1.4). Catalysed by glutamate dehydrogenase (NADP+): ADJ77_03155, ADJ77_04640; glutamate synthase (NADPH) small chain: ADJ77_08115.
  L-Glutamine + 2-Oxoglutarate => L-Glutamate. 2 L-Glutamate + NADP+ <=> L-Glutamine + 2-Oxoglutarate + NADPH + H+ (R00114, EC 1.4.1.13). Catalysed by glutamate synthase (NADPH) small chain: ADJ77_08115.
  L-Glutamate => L-Glutamine. ATP + L-Glutamate + Ammonia <=> ADP + Orthophosphate + L-Glutamine (R00253, EC 6.3.1.2). Catalysed by glutamine synthetase: ADJ77_01970, ADJ77_05285.
  L-Glutamine => Ammonia + L-Glutamate. L-Glutamine + H2O <=> L-Glutamate + Ammonia (R00256, EC 6.3.5.5). Catalysed by carbamoyl-phosphate synthase large subunit: ADJ77_02255; carbamoyl-phosphate synthase small subunit: ADJ77_02250.
  L-Glutamine => Carbamoyl phosphate. 2 ATP + L-Glutamine + HCO3- + H2O <=> 2 ADP + Orthophosphate + L-Glutamate + Carbamoyl phosphate (R00575, EC 6.3.5.5). Catalysed by carbamoyl-phosphate synthase large subunit: ADJ77_02255; carbamoyl-phosphate synthase small subunit: ADJ77_02250.
  L-Glutamine => 5-Phosphoribosylamine. 5-Phosphoribosylamine + Diphosphate + L-Glutamate <=> L-Glutamine + 5-Phospho-alpha-D-ribose 1-diphosphate + H2O (R01072, EC 2.4.2.14). Catalysed by amidophosphoribosyltransferase: ADJ77_02245.
  L-Aspartate <=> Oxaloacetate. L-Aspartate + 2-Oxoglutarate <=> Oxaloacetate + L-Glutamate (R00355, EC 2.6.1.1). Catalysed by aspartate aminotransferase: ADJ77_04310, ADJ77_09185.
  L-Aspartate => Oxaloacetate. L-Aspartate + H2O + Oxygen <=> Oxaloacetate + Ammonia + Hydrogen peroxide (R00357, EC 1.4.3.16). Catalysed by L-aspartate oxidase: ADJ77_08525.
  L-Aspartate => L-Asparagine. ATP + L-Aspartate + Ammonia <=> AMP + Diphosphate + L-Asparagine (R00483, EC 6.3.1.1). Catalysed by aspartate--ammonia ligase: ADJ77_01560.
  L-Asparagine => L-Aspartate. L-Asparagine + H2O <=> L-Aspartate + Ammonia (R00485, EC 3.5.1.1). Catalysed by L-asparaginase: ADJ77_08720.
  L-Aspartate => Fumarate. L-Aspartate <=> Fumarate + Ammonia (R00490, EC 4.3.1.1). Catalysed by aspartate ammonia-lyase: aspA (ADJ77_06180).
  L-Aspartate => N6-(1,2-Dicarboxyethyl)-AMP. GTP + IMP + L-Aspartate <=> GDP + Orthophosphate + N6-(1,2-Dicarboxyethyl)-AMP (R01135, EC 6.3.4.4). Catalysed by adenylosuccinate synthase: ADJ77_02670.
  N6-(1,2-Dicarboxyethyl)-AMP => Fumarate. N6-(1,2-Dicarboxyethyl)-AMP <=> Fumarate + AMP (R01083, EC 4.3.2.2). Catalysed by adenylosuccinate lyase: ADJ77_00565.
  L-Aspartate => N-Carbamoyl-L-aspartate. Carbamoyl phosphate + L-Aspartate <=> Orthophosphate + N-Carbamoyl-L-aspartate (R01397, EC 2.1.3.2). Catalysed by aspartate carbamoyltransferase catalytic subunit: ADJ77_08355; aspartate carbamoyltransferase regulatory subunit: ADJ77_08340.
